Cellular respiration > tricarboxylic acid cycle > succinate dehydrogenase complex > assembly > flavinylation factor (SDHAF2)
Fragaria vesca, MapMan bin assignment (PLAZA 5.0)

Identifier: 2.3.6.2.1
Parent bin: Cellular respiration > tricarboxylic acid cycle > succinate dehydrogenase complex > assembly

Genes assigned to this bin (1):
- FvH4_5g09730
